Corynebacterium-Pseudopelargi (paromita98/RECONSTRUCTION-OF-GENOME-SCALE-METABOLIC-MODEL): pyrimidine deoxyribonucleotides de novo biosynthesis II
Organism: Corynebacterium pseudopelargi
31 reactions and 2 genes.

1. NAD+ phosphohydrolase, EC 3.6.1.23, 3.6.1.9, 3.6.1.19
   H2O + NAD -> 2 H+ + AMP + Nicotinamide ribonucleotide  (cytosol)

2. ATP:2'-deoxy-5-hydroxymethylcytidine-5'-diphosphate phosphotransferase, EC 2.7.4.6
   ATP + 2'-Deoxy-5-hydroxymethylcytidine-5'-diphosphate <-> ADP + 2'-Deoxy-5-hydroxymethylcytidine-5'-triphosphate  (cytosol)
   Genes: NZ_CP033898_1_560600_561004

3. ATP:UDP phosphotransferase, EC 2.7.4.6
   ATP + UDP <-> ADP + UTP  (cytosol)
   Genes: NZ_CP033898_1_560600_561004

4. Uridine triphosphate pyrophosphohydrolase, EC 3.6.1.23, 3.6.1.9, 3.6.1.19
   H2O + UTP -> PPi + 2 H+ + UMP  (cytosol)

5. FAD nucleotidohydrolase, EC 3.6.1.23, 3.6.1.9, 3.6.1.19
   H2O + FAD -> 2 H+ + AMP + FMN  (cytosol)

6. TMDSf, EC 2.1.1.45
   5-10-Methylenetetrahydrofolate + dUMP + FMNH2 <-> H+ + FMN + Tetrahydrofolate + dTMP  (cytosol)
   Genes: NZ_CP033898_1_1682349_1683149

7. ATP:dTMP phosphotransferase, EC 2.7.4.12, 2.7.4.13, 2.7.4.9
   H+ + ATP + dTMP <-> ADP + dTDP  (cytosol)

8. ATP:dTDP phosphotransferase, EC 2.7.4.6
   ATP + dTDP <-> ADP + TTP  (cytosol)
   Genes: NZ_CP033898_1_560600_561004

9. UDP-glucose glucophosphohydrolase, EC 3.6.1.23, 3.6.1.9, 3.6.1.19
   H2O + UDP-glucose -> 2 H+ + UMP + Glucose-1-phosphate  (cytosol)

10. ATP:GDP phosphotransferase, EC 2.7.4.6
   ATP + GDP <-> ADP + GTP  (cytosol)
   Genes: NZ_CP033898_1_560600_561004

11. ATP:nucleoside-diphosphate phosphotransferase, EC 2.7.4.6
   ATP + NDP <-> ADP + NTP  (cytosol)
   Genes: NZ_CP033898_1_560600_561004

12. GTP diphosphohydrolase (diphosphate-forming), EC 3.6.1.23, 3.6.1.9, 3.6.1.19
   H2O + GTP -> PPi + 2 H+ + GMP  (cytosol)

13. 3'-phosphoadenylyl-sulfate sulfohydrolase, EC 3.6.1.23, 3.6.1.9, 3.6.1.19
   H2O + 3-phosphoadenylylsulfate -> 2 H+ + Adenosine 3-5-bisphosphate + Sulfate  (cytosol)

14. ATP:CDP phosphotransferase, EC 2.7.4.6
   ATP + CDP <-> ADP + CTP  (cytosol)
   Genes: NZ_CP033898_1_560600_561004

15. ATP:IDP phosphotransferase, EC 2.7.4.6
   ATP + IDP <-> ADP + ITP  (cytosol)
   Genes: NZ_CP033898_1_560600_561004

16. Inosine 5'-triphosphate pyrophosphohydrolase, EC 3.6.1.23, 3.6.1.9, 3.6.1.19
   H2O + ITP -> PPi + 2 H+ + IMP  (cytosol)

17. ATP:dADP phosphotransferase, EC 2.7.4.6
   ATP + dADP <-> ADP + dATP  (cytosol)
   Genes: NZ_CP033898_1_560600_561004

18. ATP:dGDP phosphotransferase, EC 2.7.4.6
   ATP + dGDP <-> ADP + dGTP  (cytosol)
   Genes: NZ_CP033898_1_560600_561004

19. 2'-Deoxyguanosine 5'-triphosphate diphosphohydrolase, EC 3.6.1.23, 3.6.1.9, 3.6.1.19
   H2O + dGTP -> PPi + 2 H+ + dGMP  (cytosol)

20. ATP:dCDP phosphotransferase, EC 2.7.4.6
   ATP + dCDP <-> ADP + dCTP  (cytosol)
   Genes: NZ_CP033898_1_560600_561004

21. XTP pyrophosphohydrolase, EC 3.6.1.23, 3.6.1.9, 3.6.1.19
   H2O + XTP -> PPi + 2 H+ + XMP  (cytosol)

22. Deamino-NAD+ nucleotidohydrolase, EC 3.6.1.23, 3.6.1.9, 3.6.1.19
   H2O + Deamido-NAD -> 2 H+ + AMP + Nicotinate ribonucleotide  (cytosol)

23. Dephospho-CoA nucleotidohydrolase, EC 3.6.1.23, 3.6.1.9, 3.6.1.19
   H2O + Dephospho-CoA -> 2 H+ + AMP + Phosphopantetheine  (cytosol)

24. ATP:dIDP phosphotransferase, EC 2.7.4.6
   ATP + dIDP <-> ADP + dITP  (cytosol)
   Genes: NZ_CP033898_1_560600_561004

25. 2'-Deoxyinosine-5'-triphosphate pyrophosphohydrolase, EC 3.6.1.23, 3.6.1.9, 3.6.1.19
   H2O + dITP -> PPi + 2 H+ + dIMP  (cytosol)

26. Dinucleotide nucleotidohydrolase, EC 3.6.1.23, 3.6.1.9, 3.6.1.19
   H2O + Dinucleotide -> 2 Mononucleotide  (cytosol)

27. inosine triphosphate pyrophosphatase, EC 3.6.1.23, 3.6.1.9, 3.6.1.19
   H2O + 6-Thioinosine-5'-triphosphate -> PPi + H+ + 6-Thioinosine 5'-monophosphate  (cytosol)

28. ATP:dUMP phosphotransferase, EC 2.7.4.12, 2.7.4.13, 2.7.4.9
   H+ + ATP + dUMP <-> ADP + dUDP  (cytosol)

29. ATP:dUDP phosphotransferase, EC 2.7.4.6
   ATP + dUDP <-> ADP + dUTP  (cytosol)
   Genes: NZ_CP033898_1_560600_561004

30. dUTP nucleotidohydrolase, EC 3.6.1.23, 3.6.1.9, 3.6.1.19
   H2O + dUTP -> PPi + 2 H+ + dUMP  (cytosol)

31. 5,10-Methylenetetrahydrofolate:dUMP C-methyltransferase, EC 2.1.1.45
   5-10-Methylenetetrahydrofolate + dUMP -> Dihydrofolate + dTMP  (cytosol)
   Genes: NZ_CP033898_1_1682349_1683149